MapMan bin: Protein homeostasis > ubiquitin-proteasome system > 26S proteasome > 20S core particle > assembly > PAC1-PAC2 assembly chaperone dimer
Species: Marchantia polymorpha
Database: MapMan bin assignment (MapMan store resource 538)
Identifier: 19.2.5.1.3.1
Parent bin: Protein homeostasis > ubiquitin-proteasome system > 26S proteasome > 20S core particle > assembly
Child terms with annotated genes: Protein homeostasis > ubiquitin-proteasome system > 26S proteasome > 20S core particle > assembly > PAC1-PAC2 assembly chaperone dimer > component PAC1 (1); Protein homeostasis > ubiquitin-proteasome system > 26S proteasome > 20S core particle > assembly > PAC1-PAC2 assembly chaperone dimer > component PAC2 (1)

Protein homeostasis > ubiquitin-proteasome system > 26S proteasome > 20S core particle > assembly > PAC1-PAC2 assembly chaperone dimer > component PAC1 (1):
mapoly0008s0082

Protein homeostasis > ubiquitin-proteasome system > 26S proteasome > 20S core particle > assembly > PAC1-PAC2 assembly chaperone dimer > component PAC2 (1):
mapoly0073s0081
